Organism: Spiroplasma chrysopicola DF-1, genome GCF_000400935.1 (Mycoplasmota); 4 of 5 orthologous groups of one pathway present.

- DeoD, Purine-nucleoside phosphorylase (COG0813; EC 2.4.2.1): SCHRY_RS01170 (WP_016338642.1, 236 aa)
- XapA, Purine nucleoside phosphorylase (COG0005; EC 2.4.2.1): SCHRY_RS03490 (WP_016339089.1, 269 aa)
- Apt, Adenine/guanine phosphoribosyltransferases (COG0503; EC 2.4.2.7): SCHRY_RS02765 (WP_016338947.1, 171 aa)
- HptA, Hypoxanthine-guanine phosphoribosyltransferase (COG0634; EC 2.4.2.8): SCHRY_RS01295 (WP_016338666.1, 173 aa), SCHRY_RS03740 (WP_016339140.1, 193 aa)
Not found in this genome: Hpt1 (COG2236)

Pathway or system: Purine salvage.
